Organism: Mus musculus (translated from human by orthology)

Regulation collected from pathway and interaction resources:
1. Cdk11b (Cyclin-dependent kinase 11B) inhibits (majority of sources) or activates [this gene product] [HPRD, PhosphoSite, REACH, SIGNOR, SPIKE, iPTMnet, phosphoELM; PMID 12446680, 19245811, 19854136]
2. Cdk19 (Cyclin-dependent kinase 19) activates [this gene product] [HPRD, HPRD-phos, PhosphoPoint, PhosphoSite, RLIMS-P, Sparser, Wang, iPTMnet, phosphoELM; PMID 12446680, 19245811, 19854136]
3. Mtor (Serine/threonine-protein kinase mTOR) activates [this gene product] [HINT, HPRD, Lit-BM-17, Wang; PMID 16541103, 32131492]
4. Fbxo33 (F-box only protein 33) inhibits [this gene product] [SIGNOR; PMID 18354498]
5. Signalling regulators without a cited paper, each activates [this gene product]: Eif5, Mlst8, Rptor [Wang]
6. Signalling regulators without a cited paper, each acts on [this gene product]: Trim24 [PhosphoPoint]
7. Ar (Androgen receptor) regulates transcription of [this gene product] [HTRIdb; PMID 20610535]
8. Phosphorylation at Ser47 by Cdk11b [HPRD, KEA, PhosphoSite, REACH, SIGNOR, phosphoELM; PMID 12446680, 19854136, 19245811]; Cdk19 [HPRD, KEA, PhosphoSite, RLIMS-P, Sparser, phosphoELM; PMID 12446680, 19854136]; Ccnd3 [SIGNOR; PMID 19245811]
9. Phosphorylation at Thr123 by Cdk11b [SIGNOR; PMID 19245811]
10. Binding partners, no direction known: Dkc1 [HPRD, SPIKE; PMID 16169070]; Eef1a1 [HPRD, SPIKE; PMID 16169070]; Eif3a [HINT, IntAct, SPIKE, Wang; PMID 17353931, 23623729, 24396066, 25171412, 32680882, 32883864, 33289941, 33961781, 35489072, 37802027, 38287194, 38641729, 17145710]; Eif3b [HINT, IntAct, SPIKE, Wang; PMID 18599441, 18628297, 19245811, 24396066, 33961781, 35271311]; Eif3c [HINT, Wang; PMID 23623729, 24396066, 32680882, 32883864, 33289941, 33961781, 35489072, 37802027, 38287194, 38641729]; Eif3d [HINT, InnateDB, Wang; PMID 23623729, 33961781, 18628297]; Eif3e [HINT, Wang; PMID 23623729, 32680882, 32883864, 33289941, 33961781, 35489072, 37802027, 38641729]; Eif3g [HINT, Wang; PMID 33961781, 35271311]; Eif3h [DIP, HINT, IntAct, Wang; PMID 18599441, 23623729, 19615732, 25171412, 32680882, 32883864, 33289941, 33961781, 35489072, 37802027, 38287194, 38641729]; Eif3k [HINT, Wang; PMID 23623729, 25171412, 32680882, 32883864, 33289941, 33961781, 35489072, 37802027, 38287194, 38641729]; Eif3l [HINT, Wang; PMID 23623729, 32680882, 32883864, 33289941, 33961781, 35489072, 37802027, 38287194, 38641729]; Eif3m [DIP, HINT, HPRD, HuRI, IntAct, Lit-BM-17, SPIKE, Wang; PMID 18599441, 23623729, 32680882, 32883864, 33289941, 33961781, 35489072, 37802027, 38287194, 38641729, 16169070, 25416956, 32296183, 17403899, 19615732, 26186194, 17145710]; Fbxo32 [BioGRID, DOMINO, HINT, IntAct, Lit-BM-17, SPIKE; PMID 19073596, 18354498]; Gle1 [HINT, Lit-BM-17, SPIKE; PMID 18724935, 24243016]; Hax1 [HPRD, SPIKE; PMID 16189514]; Ptn [HPRD, SPIKE; PMID 16169070, 16713569]; Smad9 [HPRD, SPIKE; PMID 15231748, 16189514]; Tsc1 [InnateDB, SPIKE; PMID 17355907]; Ubc [HINT, SPIKE; PMID 18354498, 19073596]

Target: Eif3f
Identifier: Q9DCH4
Protein name: Eukaryotic translation initiation factor 3 subunit F